Minicystis-rosea (paromita98/RECONSTRUCTION-OF-GENOME-SCALE-METABOLIC-MODEL): TRPSYN-PWY2
Organism: Minicystis rosea
8 reactions and 4 genes.

reaction | equation | compartment | EC | gene rule | PMID
chorismate pyruvate-lyase (amino-accepting; anthranilate-forming) | NH3 + Chorismate → Pyruvate + H+ + H2O + Anthranilate | cytosol | 4.1.3.27 | NZ_CP016211_1_10957723_10956398 and NZ_CP016211_1_6057544_6056990 | -
N-(5-Phospho-D-ribosyl)anthranilate:pyrophosphate phosphoribosyl-transferase | PRPP + Anthranilate → H+ + PPi + N-5-phosphoribosyl-anthranilate | cytosol | 2.4.2.18 | NZ_CP016211_1_6056883_6055912 | -
N-(5-Phospho-beta-D-ribosyl)anthranilate ketol-isomerase | N-5-phosphoribosyl-anthranilate ⇌ 1-(2-carboxyphenylamino)-1-deoxyribulose 5-phosphate | cytosol | 5.3.1.24 | - | -
1-(2-Carboxyphenylamino)-1-deoxy-D-ribulose-5-phosphate carboxy-lyase(cyclizing) | H+ + 1-(2-carboxyphenylamino)-1-deoxyribulose 5-phosphate → CO2 + H2O + Indoleglycerol phosphate | cytosol | 4.1.1.48 | - | -
(1S,2R)-1-C-(indol-3-yl)glycerol 3-phosphate D-glyceraldehyde-3-phosphate-lyase | Indoleglycerol phosphate ⇌ indol + Glyceraldehyde3-phosphate | cytosol | 4.2.1.20 | NZ_CP016211_1_14811368_14810178 | -
L-serine hydro-lyase (adding indole; L-tryptophan-forming) | L-Serine + indol → H2O + L-Tryptophan | cytosol | 4.2.1.20 | NZ_CP016211_1_14811368_14810178 | -
L-serine hydro-lyase [adding 1-C-(indol-3-yl)glycerol 3-phosphate; L-tryptophan and glyceraldehyde-3-phosphate-forming] | L-Serine + Indoleglycerol phosphate → H2O + L-Tryptophan + Glyceraldehyde3-phosphate | cytosol | 4.2.1.20 | NZ_CP016211_1_14811368_14810178 | -
Chorismate pyruvate-lyase (amino-accepting) | L-Glutamine + Chorismate → Pyruvate + H+ + L-Glutamate + Anthranilate | cytosol | 4.1.3.27 | NZ_CP016211_1_10957723_10956398 and NZ_CP016211_1_6057544_6056990 | -

Genes: NZ_CP016211_1_14811368_14810178, NZ_CP016211_1_10957723_10956398, NZ_CP016211_1_6057544_6056990, NZ_CP016211_1_6056883_6055912